A KEGG organism pathway
Organism: Tunturiibacter psychrotolerans (Prokaryotes > Bacteria > Acidobacteriota > Tunturiibacter)
Genes are placed on KEGG's reference pathway by orthology. The organism may not use every step.
Only part of this genome's gene assignments is listed here.

Reactions
- (S)-2-Hydroxyglutarate => 2-Oxoglutarate. (S)-2-Hydroxyglutarate + Quinone <=> 2-Oxoglutarate + Hydroquinone (R12217, EC 1.1.5.13). Catalysed by (S)-2-hydroxyglutarate dehydrogenase: lhgO (RBB77_18870).
- Enzyme N6-(dihydrolipoyl)lysine => Enzyme N6-(lipoyl)lysine. Enzyme N6-(dihydrolipoyl)lysine + NAD+ <=> Enzyme N6-(lipoyl)lysine + NADH + H+ (R07618, EC 1.8.1.4). Catalysed by dihydrolipoyl dehydrogenase: lpdA (RBB77_02640).

Name of this pathway: Lysine degradation - Tunturiibacter psychrotolerans
KEGG pathway tpsc00310
Class: Metabolism > Amino acid metabolism
